Organism: Hordeum vulgare
Source: MapMan bin assignment (PLAZA 5.0)

Genes assigned to this bin (3):
- Horvu_MOREX_1H01G441200
- Horvu_MOREX_5H01G457500
- Horvu_MOREX_6H01G612300

MapMan bin: RNA processing > RNA surveillance > mRNA deadenylation-dependent decay > mRNA deadenylation > CCR4-NOT complex > component NOT2
Identifier: 16.4.2.1.2.4
Parent bin: RNA processing > RNA surveillance > mRNA deadenylation-dependent decay > mRNA deadenylation > CCR4-NOT complex
